One subsystem of Poxalicum (Penicillium-GEMs), a genome-scale metabolic model of Penicillium oxalicum: 5 reactions and 4 genes.
The model file names no subsystems; reactions are grouped by the subsystem or pathway that their identifiers have in BiGG, VMH, KEGG or MetaCyc, so a group may be only a fragment of its pathway.

- an acyl-[acyl-carrier protein] + a 1-acyl-sn-glycerol 3-phosphate => a holo-[acyl-carrier protein] + a 1,2-diacyl-sn-glycerol 3-phosphate. no name ENZRXN0-6620, encoded by 4188.
- CTP + a 1,2-diacyl-sn-glycerol 3-phosphate + H+ (PROTON_CCO-CYTOSOL) => a CDP-diacylglycerol + diphosphate. no name ENZRXN66-2437, encoded by 2424.
- a CDP-diacylglycerol + sn-glycerol 3-phosphate => H+ (PROTON_CCO-CYTOSOL) + CMP + 1-(3-sn-phosphatidyl)-sn-glycerol 3-phosphate. no name ENZRXN-1807, encoded by 9306.
- H2O + 1-(3-sn-phosphatidyl)-sn-glycerol 3-phosphate => an L-1-phosphatidyl-sn-glycerol + phosphate (Pi_CCO-CYTOSOL). no name PGPPHOSPHAB-ENZRXN, no gene assigned.
- H+ (PROTON_CCO-CYTOSOL) + a 3-O-sn-phosphatidyl-L-serine => an L-1-phosphatidylethanolamine + CO2. no name PHOSPHASERDECARB-ENZRXN, encoded by 491.

Genes: 2424, 9306, 491, 4188

Subsystem: superpathway of phospholipid biosynthesis I (bacteria)